EMBL GEMs Mycobacterium setense DSM 45070: Folate Metabolism
Organism: Mycobacterium setense DSM 45070
12 reactions and 11 genes.
The model file names no subsystems; reactions are grouped by the subsystem or pathway that their identifiers have in BiGG, VMH, KEGG or MetaCyc, so a group may be only a fragment of its pathway.

1. Folate reductase (FOLR2), EC 1.5.1.3
   Nicotinamide adenine dinucleotide phosphate - reduced + Folate → 7,8-Dihydrofolate + Nicotinamide adenine dinucleotide phosphate  (cytosol)
   Genes: WP_052235811.1

2. Glycolaldehyde dehydrogenase (GCALDD), EC 1.2.1.21
   Glycolaldehyde + H2O + Nicotinamide adenine dinucleotide → Glycolate + 2 H+ + Nicotinamide adenine dinucleotide - reduced  (cytosol)
   Genes: WP_039381641.1

3. 2-amino-4-hydroxy-6-hydroxymethyldihydropteridine diphosphokinase (HPPK)
   ATP + 2 Amino 4 hydroxy 6 hydroxymethyl 7 8 dihydropteridine → AMP + H+ + 2 Amino 4 hydroxy 6 hydroxymethyl 7 8 dihydropteridine diphosphate  (cytosol)
   Genes: WP_039382373.1

4. Dihydropteroate synthase (FOLD3), EC 2.5.1.15
   4-Aminobenzoate + 2 Amino 4 hydroxy 6 hydroxymethyl 7 8 dihydropteridine diphosphate → Dihydropteroate + Diphosphate  (cytosol)
   Genes: WP_052236054.1 or WP_052236157.1

5. Aminomethyltransferase (FOMETRi), EC 2.1.2.10
   5-Formyltetrahydrofolate + H+ → H2O + 5,10-Methenyltetrahydrofolate  (cytosol)
   Genes: WP_039324620.1 or WP_039380524.1

6. Methenyltetrahydrofolate cyclohydrolase (MTHFC), EC 3.5.4.9
   H2O + 5,10-Methenyltetrahydrofolate ⇌ 10-Formyltetrahydrofolate + H+  (cytosol)
   Genes: WP_039318409.1

7. Formyltetrahydrofolate deformylase (FTHFD), EC 3.5.1.10
   10-Formyltetrahydrofolate + H2O → Formate + H+ + 5,6,7,8-Tetrahydrofolate  (cytosol)
   Genes: WP_039318604.1

8. Glycine Cleavage System (GLYCL), EC 2.1.2.10
   Glycine + Nicotinamide adenine dinucleotide + 5,6,7,8-Tetrahydrofolate → CO2 + 5,10-Methylenetetrahydrofolate + Nicotinamide adenine dinucleotide - reduced + Ammonium  (cytosol)
   Genes: WP_039320980.1

9. Methylenetetrahydrofolate dehydrogenase (NADP) (MTHFD), EC 1.5.1.5
   5,10-Methylenetetrahydrofolate + Nicotinamide adenine dinucleotide phosphate ⇌ 5,10-Methenyltetrahydrofolate + Nicotinamide adenine dinucleotide phosphate - reduced  (cytosol)
   Genes: WP_039318409.1

10. Tetrahydrofolate aminomethyltransferase (THFAT), EC 2.1.2.10
   H2O + 5,10-Methenyltetrahydrofolate → 5-Formyltetrahydrofolate + H+  (cytosol)
   Genes: WP_039381499.1

11. 5 formethyltetrahydrofolate cyclo ligase (FTHFCL), EC 6.3.3.2
   5-Formyltetrahydrofolate + ATP → ADP + 5,10-Methenyltetrahydrofolate + Phosphate  (cytosol)
   Genes: WP_039324620.1

12. Methylenetetrahydrofolate dehydrogenase  NAD (MTHFD2i), EC 1.5.1.15
   5,10-Methylenetetrahydrofolate + Nicotinamide adenine dinucleotide → 5,10-Methenyltetrahydrofolate + Nicotinamide adenine dinucleotide - reduced  (cytosol)
   Genes: WP_039318409.1